Transport in Sanguibacter marinus DSM 19083
Subsystem of EMBL GEMs Sanguibacter marinus DSM 19083, a genome-scale metabolic model of Sanguibacter marinus DSM 19083. It holds 77 reactions and 70 genes.
The model file names no subsystems; reactions are grouped by the subsystem or pathway that their identifiers have in BiGG, VMH, KEGG or MetaCyc, so a group may be only a fragment of its pathway.

1. 2 Phosphoglycolate transport inout via proton symport
   H+ [extracellular space] + 2-Phosphoglycolate [extracellular space] ⇌ 2-Phosphoglycolate [cytosol] + H+ [cytosol]

2. Acetoin transport via ABC system
   ATP [cytosol] + H2O [cytosol] + R Acetoin [extracellular space] → ADP [cytosol] + H+ [cytosol] + Phosphate [cytosol] + R Acetoin [cytosol]

3. ACYSBMNt
   Acetyl-cystine-bimane [cytosol] ⇌ Acetyl-cystine-bimane [extracellular space]

4. L-arabinose transport via proton symport
   L-Arabinose [extracellular space] + H+ [extracellular space] ⇌ L-Arabinose [cytosol] + H+ [cytosol]

5. L asparagine reversible transport via proton symport
   L-Asparagine [extracellular space] + H+ [extracellular space] ⇌ L-Asparagine [cytosol] + H+ [cytosol]

6. BMNt
   Bimane [cytosol] ⇌ Bimane [extracellular space]

7. R R  butanediol transport
   R R 2 3 Butanediol [cytosol] ⇌ R R 2 3 Butanediol [extracellular space]

8. Cadmium transport out via ABC system, EC 3.6.3.46
   ATP [cytosol] + Cadmium [cytosol] + H2O [cytosol] → ADP [cytosol] + H+ [cytosol] + Phosphate [cytosol] + Cadmium [extracellular space]
   Genes: WP_093374099.1

9. Cadminum transport out via antiport
   Cadmium [cytosol] + H+ [extracellular space] + Potassium [extracellular space] → H+ [cytosol] + Potassium [cytosol] + Cadmium [extracellular space]
   Genes: WP_093378036.1

10. Choline transport via ABC system
   ATP [cytosol] + H2O [cytosol] + Choline [extracellular space] → ADP [cytosol] + Choline [cytosol] + H+ [cytosol] + Phosphate [cytosol]
   Genes: WP_093376377.1 and WP_093376379.1 and WP_093376382.1 and WP_093376385.1

11. Citrate transport in via Ca complex
   Calcium [extracellular space] + Citrate [extracellular space] + H+ [extracellular space] → Calcium [cytosol] + Citrate [cytosol] + H+ [cytosol]

12. Chloride transport via proton antiport (2:1) (periplasm)
   H+ [cytosol] + 2 Chloride [extracellular space] ⇌ 2 Chloride [cytosol] + H+ [extracellular space]

13. Cobalt (Co+2) transport via diffusion (extracellular to cytoplasm)
   Co2+ [cytosol] ⇌ Co2+ [extracellular space]
   Genes: WP_093378860.1

14. Cys Gly transport in via symport
   Cys-Gly [extracellular space] + H+ [extracellular space] → Cys-Gly [cytosol] + H+ [cytosol]

15. Dextrin transport in via proton symport
   H+ [extracellular space] + Dextrin [extracellular space] → H+ [cytosol] + Dextrin [cytosol]

16. Iron (II) transport via ABC system
   ATP [cytosol] + H2O [cytosol] + Fe2+ [extracellular space] → ADP [cytosol] + Fe2+ [cytosol] + H+ [cytosol] + Phosphate [cytosol]
   Genes: WP_093375705.1

17. Ferric iron uptake, plasma membrane
   Fe3+ [extracellular space] → Fe3+ [cytosol]
   Genes: WP_093375039.1 and WP_093375041.1 and WP_093375043.1

18. D-fructose transport in via proton symport (periplasm)
   D-Fructose [periplasm] + H+ [periplasm] → D-Fructose [cytosol] + H+ [cytosol]
   Genes: WP_093378276.1

19. D-glucose transport via ABC system, EC 3.6.3.17
   ATP [cytosol] + H2O [cytosol] + D-Glucose [extracellular space] → ADP [cytosol] + D-Glucose [cytosol] + H+ [cytosol] + Phosphate [cytosol]
   Genes: WP_093374886.1 and WP_093374888.1 and WP_093375701.1

20. D gluconate transport via proton symport
   H+ [extracellular space] + D Gluconate [extracellular space] → H+ [cytosol] + D Gluconate [cytosol]

21. D-gluconate transport via proton symport, reversible
   D-Gluconate [extracellular space] + H+ [extracellular space] ⇌ D-Gluconate [cytosol] + H+ [cytosol]

22. D-glucose transport via PEP:Pyr PTS
   Phosphoenolpyruvate [cytosol] + D-Glucose [extracellular space] → D-Glucose 6-phosphate [cytosol] + Pyruvate [cytosol]
   Genes: WP_093375197.1 and WP_093375199.1

23. D-glucuronate transport via proton symport, reversible
   D-Glucuronate [extracellular space] + H+ [extracellular space] ⇌ D-Glucuronate [cytosol] + H+ [cytosol]

24. L-glutamine transport via ABC system, EC 3.6.3.21
   ATP [cytosol] + H2O [cytosol] + L-Glutamine [extracellular space] → ADP [cytosol] + L-Glutamine [cytosol] + H+ [cytosol] + Phosphate [cytosol]
   Genes: (WP_093376483.1 and WP_093376486.1 and WP_093376489.1) or (WP_093375251.1 and WP_093375426.1 and WP_093375428.1 and WP_093375430.1)

25. L-glutamate transport via ABC system, EC 3.6.3.21
   ATP [cytosol] + H2O [cytosol] + L-Glutamate [extracellular space] → ADP [cytosol] + L-Glutamate [cytosol] + H+ [cytosol] + Phosphate [cytosol]
   Genes: WP_093375249.1 and WP_093375251.1

26. Glucan transport via ATP transporter
   ATP [cytosol] + H2O [cytosol] + Beta-1,3/1,4-glucan (Barley, n=6, Glc beta1->3,4 Glc) [extracellular space] → ADP [cytosol] + H+ [cytosol] + Phosphate [cytosol] + Beta-1,3/1,4-glucan (Barley, n=6, Glc beta1->3,4 Glc) [cytosol]

27. Glucan transport via ATP transporter
   ATP [cytosol] + H2O [cytosol] + Beta-1,3/1,4-glucan (Barley, n=4, Glc beta1->3,4 Glc) [extracellular space] → ADP [cytosol] + H+ [cytosol] + Phosphate [cytosol] + Beta-1,3/1,4-glucan (Barley, n=4, Glc beta1->3,4 Glc) [cytosol]

28. Glycine betaine transport via ABC system
   ATP [cytosol] + H2O [cytosol] + Glycine betaine [extracellular space] → ADP [cytosol] + Glycine betaine [cytosol] + H+ [cytosol] + Phosphate [cytosol]
   Genes: (WP_093379548.1 and WP_093379551.1 and WP_093379553.1) or (WP_093376377.1 and WP_093376379.1 and WP_093376382.1 and WP_093376385.1)

29. Glycine betaine transport via proton symport, reversible
   Glycine betaine [extracellular space] + H+ [extracellular space] ⇌ Glycine betaine [cytosol] + H+ [cytosol]
   Genes: WP_093375897.1

30. Sn-Glycerol 3-phosphate transport via ABC system, EC 3.6.3.20
   ATP [cytosol] + H2O [cytosol] + Glycerol 3-phosphate [extracellular space] → ADP [cytosol] + Glycerol 3-phosphate [cytosol] + H+ [cytosol] + Phosphate [cytosol]
   Genes: WP_093374313.1 and WP_093374315.1 and WP_093377958.1 and WP_093378110.1

31. Glycogen transport in
   Glycogen [extracellular space] → Glycogen [cytosol]

32. Glycerol transport via uniport (facilitated diffusion)
   Glycerol [extracellular space] → Glycerol [cytosol]
   Genes: WP_093374260.1

33. H2CO3TP
   Carbonic acid [extracellular space] ⇌ Carbonic acid [cytosol]

34. Bicarbonate transport via ABC
   ATP [cytosol] + H2O [cytosol] + Bicarbonate [extracellular space] → ADP [cytosol] + H+ [cytosol] + Bicarbonate [cytosol] + Phosphate [cytosol]

35. Hexadecanoate transport via proton symport
   H+ [periplasm] + Hexadecanoate (n-C16:0) [periplasm] → H+ [cytosol] + Hexadecanoate (n-C16:0) [cytosol]
   Genes: WP_093377858.1

36. Indoleacetaldehyde transport  extracellular
   Indole 3 acetaldehyde [cytosol] ⇌ Indole 3 acetaldehyde [extracellular space]

37. L isoleucine reversible transport via proton symport
   H+ [extracellular space] + L-Isoleucine [extracellular space] ⇌ H+ [cytosol] + L-Isoleucine [cytosol]
   Genes: WP_093379497.1 and WP_093379636.1

38. Inositol transport in via proton symport
   H+ [extracellular space] + Myo-Inositol [extracellular space] ⇌ H+ [cytosol] + Myo-Inositol [cytosol]

39. Lactose transport via ABC system (import)
   ATP [cytosol] + H2O [cytosol] + Lactose [extracellular space] → ADP [cytosol] + H+ [cytosol] + Lactose [cytosol] + Phosphate [cytosol]
   Genes: (WP_093374313.1 and WP_093377413.1 and WP_093378865.1) or (WP_093376773.1 and WP_093376963.1 and WP_093377416.1)

40. L leucine reversible transport via proton symport
   H+ [extracellular space] + L-Leucine [extracellular space] ⇌ H+ [cytosol] + L-Leucine [cytosol]
   Genes: WP_093379497.1 and WP_093379636.1

41. Laminoribiose transport via ABC-transporter
   ATP [cytosol] + H2O [cytosol] + Laminaribiose [extracellular space] → ADP [cytosol] + H+ [cytosol] + Phosphate [cytosol] + Laminaribiose [cytosol]

42. Na+/malate symporter
   L-Malate [extracellular space] + Sodium [extracellular space] → L-Malate [periplasm] + Sodium [periplasm]

43. Maltose transport via ABC system, EC 3.6.3.19
   ATP [cytosol] + H2O [cytosol] + Maltose [extracellular space] → ADP [cytosol] + H+ [cytosol] + Maltose [cytosol] + Phosphate [cytosol]
   Genes: WP_093374886.1 and WP_093374888.1 and WP_093375701.1

44. MALTHPabc
   ATP [cytosol] + H2O [cytosol] + Maltoheptaose [extracellular space] → ADP [cytosol] + H+ [cytosol] + Maltoheptaose [cytosol] + Phosphate [cytosol]
   Genes: WP_093374886.1 and WP_093374888.1 and WP_093375701.1

45. MAN1P transport inout via proton symport
   H+ [extracellular space] + D-Mannose 1-phosphate [extracellular space] ⇌ H+ [cytosol] + D-Mannose 1-phosphate [cytosol]

46. MAN6P transport inout via proton symport
   H+ [extracellular space] + D-Mannose 6-phosphate [extracellular space] ⇌ H+ [cytosol] + D-Mannose 6-phosphate [cytosol]

47. L-methionine transport via ABC system
   ATP [cytosol] + H2O [cytosol] + L-Methionine [extracellular space] → ADP [cytosol] + H+ [cytosol] + L-Methionine [cytosol] + Phosphate [cytosol]
   Genes: WP_093374209.1 and WP_093374210.1 and WP_093374211.1

48. Magnesium transport in/out via permease (no H+)
   Magnesium [extracellular space] → Magnesium [cytosol]
   Genes: WP_093374797.1 or WP_093378860.1

49. Manganese transport via ABC system, EC 3.6.3.35
   ATP [cytosol] + H2O [cytosol] + Mn2+ [extracellular space] → ADP [cytosol] + H+ [cytosol] + Mn2+ [cytosol] + Phosphate [cytosol]
   Genes: WP_093377426.1

50. Sodium proton antiporter (H:NA is 2)
   Sodium [cytosol] + 2 H+ [extracellular space] → 2 H+ [cytosol] + Sodium [extracellular space]
   Genes: WP_093377312.1

51. O-antigen unit (O5) translocase
   H+ [periplasm] + Undecaprenyl diphosphate galactose-rhamnose-mannose-abequose-acetyl [cytosol] → H+ [cytosol] + Undecaprenyl diphosphate galactose-rhamnose-mannose-abequose-acetyl [periplasm]

52. O-antigen unit (O5) translocase
   Undecaprenyl diphosphate galactose-rhamnose-mannose-abequose-acetyl [periplasm] → Undecaprenyl diphosphate galactose-rhamnose-mannose-abequose-acetyl [extracellular space]

53. PACt2r
   H+ [extracellular space] + Phenylacetic acid [extracellular space] ⇌ H+ [cytosol] + Phenylacetic acid [cytosol]

54. Phosphate transport via ABC system, EC 3.6.3.27
   ATP [cytosol] + H2O [cytosol] + Phosphate [extracellular space] → ADP [cytosol] + H+ [cytosol] + 2 Phosphate [cytosol]
   Genes: WP_093377988.1

55. Phosphate transport in/out via three Na+ symporter
   3 Sodium [extracellular space] + Phosphate [extracellular space] → 3 Sodium [cytosol] + Phosphate [cytosol]

56. L-proline transport via ABC system
   ATP [cytosol] + H2O [cytosol] + L-Proline [extracellular space] → ADP [cytosol] + H+ [cytosol] + Phosphate [cytosol] + L-Proline [cytosol]
   Genes: (WP_093379548.1 and WP_093379551.1 and WP_093379553.1) or (WP_093376377.1 and WP_093376379.1 and WP_093376382.1 and WP_093376385.1)

57. D-ribose transport via ABC system, EC 3.6.3.17
   ATP [cytosol] + H2O [cytosol] + D-Ribose [extracellular space] → ADP [cytosol] + H+ [cytosol] + Phosphate [cytosol] + D-Ribose [cytosol]
   Genes: (WP_093374886.1 and WP_093374888.1 and WP_093375701.1) or (WP_093374283.1 and WP_093374285.1 and WP_093374287.1 and WP_093374289.1)

58. Sulfate transport in via proton symport
   H+ [extracellular space] + Sulfate [extracellular space] → H+ [cytosol] + Sulfate [cytosol]
   Genes: WP_093374462.1 or WP_093375915.1

59. Spermidine transport via ABC system, EC 3.6.3.31
   ATP [cytosol] + H2O [cytosol] + Spermidine [extracellular space] → ADP [cytosol] + H+ [cytosol] + Phosphate [cytosol] + Spermidine [cytosol]

60. Sulfate transport via ABC system, EC 3.6.3.25
   ATP [cytosol] + H2O [cytosol] + Sulfate [extracellular space] → ADP [cytosol] + H+ [cytosol] + Phosphate [cytosol] + Sulfate [cytosol]
   Genes: WP_093378344.1 and WP_093378346.1 and WP_093378348.1 and WP_093378351.1

61. L threonine reversible transport via proton symport
   H+ [extracellular space] + L-Threonine [extracellular space] ⇌ H+ [cytosol] + L-Threonine [cytosol]
   Genes: WP_093379666.1

62. Trehalose  transport via ABC system
   ATP [cytosol] + H2O [cytosol] + Trehalose [extracellular space] → ADP [cytosol] + H+ [cytosol] + Phosphate [cytosol] + Trehalose [cytosol]
   Genes: WP_093374886.1 and WP_093374888.1 and WP_093375701.1

63. Thiosulfate transport via ABC system, EC 3.6.3.25
   ATP [cytosol] + H2O [cytosol] + Thiosulfate [extracellular space] → ADP [cytosol] + H+ [cytosol] + Phosphate [cytosol] + Thiosulfate [cytosol]
   Genes: WP_093378344.1 and WP_093378346.1 and WP_093378348.1 and WP_093378351.1

64. Uracil transport in via proton symport
   H+ [extracellular space] + Uracil [extracellular space] → H+ [cytosol] + Uracil [cytosol]
   Genes: WP_093374200.1

65. L valine reversible transport via proton symport
   H+ [extracellular space] + L-Valine [extracellular space] ⇌ H+ [cytosol] + L-Valine [cytosol]
   Genes: WP_093379497.1 and WP_093379636.1

66. Xylotriose ABC transport
   ATP [cytosol] + H2O [cytosol] + Xylotriose [extracellular space] → ADP [cytosol] + H+ [cytosol] + Phosphate [cytosol] + Xylotriose [cytosol]

67. D-xylose transport via ABC system
   ATP [cytosol] + H2O [cytosol] + D-Xylose [extracellular space] → ADP [cytosol] + H+ [cytosol] + Phosphate [cytosol] + D-Xylose [cytosol]
   Genes: (WP_093374886.1 and WP_093374888.1 and WP_093375701.1) or (WP_093378028.1 and WP_093378030.1 and WP_093378034.1)

68. Oligo-xylan ABC transport
   ATP [cytosol] + H2O [cytosol] + Xylan (4 backbone units, 1 glcur side chain) [extracellular space] → ADP [cytosol] + H+ [cytosol] + Phosphate [cytosol] + Xylan (4 backbone units, 1 glcur side chain) [cytosol]

69. Xylobiose ABC transport
   ATP [cytosol] + H2O [cytosol] + Xylobiose [extracellular space] → ADP [cytosol] + H+ [cytosol] + Phosphate [cytosol] + Xylobiose [cytosol]

70. Copper transport via ABC system, EC 3.6.3.4
   ATP [cytosol] + H2O [cytosol] + Cu2+ [extracellular space] → ADP [cytosol] + Cu2+ [cytosol] + H+ [cytosol] + Phosphate [cytosol]
   Genes: WP_093379531.1

71. Copper export via ATPase, EC 3.6.3.4
   ATP [cytosol] + Cu2+ [cytosol] + H2O [cytosol] → ADP [cytosol] + H+ [cytosol] + Phosphate [cytosol] + Cu2+ [extracellular space]
   Genes: WP_093379531.1

72. Formate transport in via proton symport
   Formate [extracellular space] + H+ [extracellular space] → Formate [cytosol] + H+ [cytosol]
   Genes: WP_093379753.1

73. Formate transport out via proton antiport
   Formate [cytosol] + H+ [extracellular space] → H+ [cytosol] + Formate [extracellular space]
   Genes: WP_093379753.1

74. Nitrite transport in via proton symport, reversible
   H+ [extracellular space] + Nitrite [extracellular space] ⇌ H+ [cytosol] + Nitrite [cytosol]
   Genes: WP_093378245.1 or WP_093379753.1

75. Nitrate transport in via nitrite antiport
   Nitrite [cytosol] + Nitrate [extracellular space] → Nitrate [cytosol] + Nitrite [extracellular space]
   Genes: WP_093374450.1

76. Zinc transport out via antiport
   Zinc [cytosol] + H+ [extracellular space] + Potassium [extracellular space] → H+ [cytosol] + Potassium [cytosol] + Zinc [extracellular space]
   Genes: WP_093378036.1

77. Zinc transport via ABC system, EC 3.6.3.5
   ATP [cytosol] + H2O [cytosol] + Zinc [extracellular space] → ADP [cytosol] + H+ [cytosol] + Phosphate [cytosol] + Zinc [cytosol]
   Genes: WP_093377426.1 or (WP_093375183.1 and WP_093376833.1 and WP_093377426.1)